A KEGG organism pathway
Organism: Petaurus breviceps papuanus (sugar glider) (Eukaryotes > Animals > Mammals > other Metatheria)
The steps and any description are KEGG's general ones. This genome's genes are matched to them by orthology.

## Reactions
* L-Tyrosine => L-Tyrosyl-tRNA(Tyr). ATP + L-Tyrosine + tRNA(Tyr) <=> AMP + Diphosphate + L-Tyrosyl-tRNA(Tyr) (R02918, EC 6.1.1.1). Catalysed by tyrosyl-tRNA synthetase: YARS1 (138146322), YARS2 (138166396).
* L-Alanine => L-Alanyl-tRNA. ATP + L-Alanine + tRNA(Ala) <=> AMP + Diphosphate + L-Alanyl-tRNA (R03038, EC 6.1.1.7). Catalysed by alanyl-tRNA synthetase: AARS2 (138144534), AARS1 (138160847).
* L-Arginine => L-Arginyl-tRNA(Arg). ATP + L-Arginine + tRNA(Arg) <=> AMP + Diphosphate + L-Arginyl-tRNA(Arg) (R03646, EC 6.1.1.19). Catalysed by arginyl-tRNA synthetase: RARS2 (138143836), RARS1 (138172678).
* L-Asparagine => L-Asparaginyl-tRNA(Asn). ATP + L-Asparagine + tRNA(Asn) <=> AMP + Diphosphate + L-Asparaginyl-tRNA(Asn) (R03648, EC 6.1.1.22). Catalysed by asparaginyl-tRNA synthetase: 138173219.
* L-Asparaginyl-tRNA(Asn) => L-Aspartyl-tRNA(Asn). L-Asparaginyl-tRNA(Asn) + L-Glutamate + Orthophosphate + ADP <=> L-Aspartyl-tRNA(Asn) + L-Glutamine + ATP + H2O (R04212, EC 6.3.5.6). Catalysed by aspartyl-tRNA(Asn)/glutamyl-tRNA(Gln) amidotransferase subunit A: QRSL1 (138152996); aspartyl-tRNA(Asn)/glutamyl-tRNA(Gln) amidotransferase subunit B: GATB (138175154).
* L-Cysteine => L-Cysteinyl-tRNA(Cys). ATP + L-Cysteine + tRNA(Cys) <=> AMP + Diphosphate + L-Cysteinyl-tRNA(Cys) (R03650, EC 6.1.1.16). Catalysed by cysteinyl-tRNA synthetase: CARS1 (138144965), CARS2 (138165771).
* L-Glutamine => Glutaminyl-tRNA. ATP + L-Glutamine + tRNA(Gln) <=> AMP + Diphosphate + Glutaminyl-tRNA (R03652, EC 6.1.1.18). Catalysed by glutaminyl-tRNA synthetase: QARS1 (138167103).
* Glutaminyl-tRNA => L-Glutamyl-tRNA(Gln). Glutaminyl-tRNA + L-Glutamate + Orthophosphate + ADP <=> L-Glutamyl-tRNA(Gln) + L-Glutamine + ATP + H2O (R03905, EC 6.3.5.7). Catalysed by aspartyl-tRNA(Asn)/glutamyl-tRNA(Gln) amidotransferase subunit A: QRSL1; aspartyl-tRNA(Asn)/glutamyl-tRNA(Gln) amidotransferase subunit B: GATB.
* Glycine => Glycyl-tRNA(Gly). ATP + Glycine + tRNA(Gly) <=> AMP + Diphosphate + Glycyl-tRNA(Gly) (R03654, EC 6.1.1.14). Catalysed by glycyl-tRNA synthetase: 138176172.
* L-Histidine => L-Histidyl-tRNA(His). ATP + L-Histidine + tRNA(His) <=> AMP + Diphosphate + L-Histidyl-tRNA(His) (R03655, EC 6.1.1.21). Catalysed by histidyl-tRNA synthetase: HARS2 (138174165), HARS1 (138174167).
* L-Isoleucine => L-Isoleucyl-tRNA(Ile). ATP + L-Isoleucine + tRNA(Ile) <=> AMP + Diphosphate + L-Isoleucyl-tRNA(Ile) (R03656, EC 6.1.1.5). Catalysed by isoleucyl-tRNA synthetase: IARS2 (138144635), IARS1 (138158281).
* L-Leucine => L-Leucyl-tRNA. ATP + L-Leucine + tRNA(Leu) <=> AMP + Diphosphate + L-Leucyl-tRNA (R03657, EC 6.1.1.4). Catalysed by leucyl-tRNA synthetase: LARS2 (138161562), LARS1 (138172799).
* L-Methionine => L-Methionyl-tRNA. ATP + L-Methionine + tRNA(Met) <=> AMP + Diphosphate + L-Methionyl-tRNA (R03659, EC 6.1.1.10). Catalysed by methionyl-tRNA synthetase: MARS2 (138147587), MARS1 (138155082).
* L-Methionyl-tRNA + 10-Formyltetrahydrofolate <=> Tetrahydrofolate + N-Formylmethionyl-tRNA (R03940, EC 2.1.2.9). Catalysed by methionyl-tRNA formyltransferase: MTFMT (138169131).
* L-Phenylalanine => L-Phenylalanyl-tRNA(Phe). ATP + L-Phenylalanine + tRNA(Phe) <=> AMP + Diphosphate + L-Phenylalanyl-tRNA(Phe) (R03660, EC 6.1.1.20). Catalysed by phenylalanyl-tRNA synthetase alpha chain: FARSA (138157415), FARS2 (138173524); phenylalanyl-tRNA synthetase beta chain: FARSB (138174328).
* L-Proline => L-Prolyl-tRNA(Pro). ATP + L-Proline + tRNA(Pro) <=> AMP + Diphosphate + L-Prolyl-tRNA(Pro) (R03661, EC 6.1.1.15). Catalysed by bifunctional glutamyl/prolyl-tRNA synthetase: EPRS1 (138144633).
* L-Serine => L-Seryl-tRNA(Ser). ATP + L-Serine + tRNA(Ser) <=> AMP + Diphosphate + L-Seryl-tRNA(Ser) (R03662, EC 6.1.1.11). Catalysed by seryl-tRNA synthetase: SARS2 (138154096), SARS1 (138162919).
* L-Threonine => L-Threonyl-tRNA(Thr). ATP + L-Threonine + tRNA(Thr) <=> AMP + Diphosphate + L-Threonyl-tRNA(Thr) (R03663, EC 6.1.1.3). Catalysed by threonyl-tRNA synthetase: TARS2 (138162706), TARS3 (138169198), 138171394, 138172711.
* L-Valine => L-Valyl-tRNA(Val). ATP + L-Valine + tRNA(Val) <=> AMP + Diphosphate + L-Valyl-tRNA(Val) (R03665, EC 6.1.1.9). Catalysed by valyl-tRNA synthetase: VARS2 (138149955), VARS1 (138149977).
* L-Aspartate => L-Aspartyl-tRNA(Asp). tRNA(Asp) + L-Aspartate + ATP <=> L-Aspartyl-tRNA(Asp) + Diphosphate + AMP (R05577, EC 6.1.1.12). Catalysed by aspartyl-tRNA synthetase: DARS2 (138144210); aspartyl-tRNA synthetase: DARS1 (138146124).
* L-Glutamate => L-Glutamyl-tRNA(Glu). tRNA(Glu) + L-Glutamate + ATP <=> L-Glutamyl-tRNA(Glu) + Diphosphate + AMP (R05578, EC 6.1.1.17). Catalysed by glutamyl-tRNA synthetase: EARS2 (138162257); bifunctional glutamyl/prolyl-tRNA synthetase: EPRS1.
* L-Serine => L-Seryl-tRNA(Sec). ATP + L-Serine + tRNA(Sec) <=> AMP + Diphosphate + L-Seryl-tRNA(Sec) (R08218, EC 6.1.1.11). Catalysed by seryl-tRNA synthetase: SARS2, SARS1.
* L-Seryl-tRNA(Sec) => O-Phosphoseryl-tRNA(Sec). L-Seryl-tRNA(Sec) + ATP <=> O-Phosphoseryl-tRNA(Sec) + ADP (R08223, EC 2.7.1.164). Catalysed by O-phosphoseryl-tRNA(Sec) kinase: PSTK (138169580).
* O-Phosphoseryl-tRNA(Sec) => L-Selenocysteinyl-tRNA(Sec). O-Phosphoseryl-tRNA(Sec) + Selenophosphoric acid + H2O <=> L-Selenocysteinyl-tRNA(Sec) + 2 Orthophosphate (R08224, EC 2.9.1.2). Catalysed by O-phospho-L-seryl-tRNASec:L-selenocysteinyl-tRNA synthase: SEPSECS (138146877).

This pathway is Aminoacyl-tRNA biosynthesis - Petaurus breviceps papuanus (sugar glider).
KEGG pathway pbrv00970
Class: Genetic Information Processing > Translation
